Organism: Struthio camelus australis. Proteins placed by automatic annotation (unreviewed entries).

Other members. Genes: N308_12013 (A0A093HNK4)

Pathway: dopamine biosynthesis (catecholamine biosynthesis) in Struthio camelus australis.
